One subsystem of Gut microbiome atlas model msp_0998, a genome-scale metabolic model of unclassified Candidatus Gastranaerophilales (metagenomic species pangenome msp_0998): 7 reactions.
The model file names no subsystems; reactions are grouped by the subsystem or pathway that their identifiers have in BiGG, VMH, KEGG or MetaCyc, so a group may be only a fragment of its pathway.

- NAD + CoA + Butanal → NADH + H+ + Butyryl-CoA in the cytosol. butyraldehyde:NAD+ oxidoreductase (CoA-acetylating) (EC 1.2.1.10, 1.2.1.57), no gene assigned.
- NADH + H+ + 4-Oxobutanoate → NAD + 4-Hydroxybutanoate in the cytosol. 4-Hydroxybutanoate:NAD+ oxidoreductase (EC 1.1.1.61), no gene assigned.
- NAD + BDOH ⇌ NADH + H+ + ACTN in the cytosol. (R,R)-Butane-2,3-diol:NAD+ oxidoreductase (EC 1.1.1.4), no gene assigned.
- NADH + H+ + ACTN → NAD + (S,S)-2,3-Butanediol in the cytosol. (S,S)-Butane-2,3-diol:NAD+ oxidoreductase (EC 1.1.1.76), no gene assigned.
- H2O + NAD + 3-Butyn-1-al → NADH + 2 H+ + 3-Butynoate in the cytosol. 3-Butyn-1-al:NAD+ oxidoreductase (EC 1.2.1.3), no gene assigned.
- 4-Hydroxybutyryl-CoA ⇌ H2O + 3-Butenoyl-CoA in the cytosol. 4-hydroxybutyryl-CoA dehydratase (EC 4.2.1.120), no gene assigned.
- 3-Butenoyl-CoA ⇌ Crotonyl-CoA in the cytosol. Vinylacetyl-CoA delta3-delta2-isomerase (EC 5.3.3.3), no gene assigned.

Subsystem: Butanoate metabolism